One subsystem of EMBL GEMs Actinopolymorpha cephalotaxi CPCC 202808, a genome-scale metabolic model of Actinopolymorpha cephalotaxi CPCC 202808: 4 reactions and 3 genes.
The model file names no subsystems; reactions are grouped by the subsystem or pathway that their identifiers have in BiGG, VMH, KEGG or MetaCyc, so a group may be only a fragment of its pathway.

- NAD+ + Benzyl alcohol ⇌ H+ + NADH + Benzaldehyde in the cytosol. Benzyl alcohol dehydrogenase (EC 1.1.1.90), encoded by WP_092881815.1 or WP_092885353.1.
- H2O + NAD+ + Benzaldehyde → 2 H+ + NADH + Benzoate in the cytosol. Benzaldehyde dehydrogenase (EC 1.2.1.29), no gene assigned.
- 4 H+ + Succinyl-CoA + Benzoate ⇌ Succinate + Benzoyl-CoA in the cytosol. Succinyl:benzoate CoA transferase, encoded by WP_092883694.1.
- 4-Hydroxybenzoate + Succinyl-CoA ⇌ Succinate + 4 hydroxybenoyl CoA in the cytosol. Succinyl:4-hydroxybenzoate CoA transferase, encoded by WP_092883694.1.

Subsystem: Aromatic Compound degradation